A KEGG organism pathway
Organism: Bifidobacterium subtile (Prokaryotes > Bacteria > Actinomycetota > Bifidobacterium)
Genes are placed on KEGG's reference pathway by orthology. The organism may not use every step.

## Reaction sequence 1 (genes listed for only part of it)
1) Ascorbate => L-Ascorbate 6-phosphate. Protein N(pi)-phospho-L-histidine + Ascorbate <=> Protein histidine + L-Ascorbate 6-phosphate (R07671, EC 2.7.1.194). Catalysed by ascorbate PTS system EIIA or EIIAB component: BS3272_06690, BS3272_08855, BS3272_08880; ascorbate PTS system EIIB component: BS3272_06680, BS3272_08850, BS3272_08875; ascorbate PTS system EIIC component: BS3272_08845, BS3272_08870.
2) L-Ascorbate 6-phosphate => 3-Dehydro-L-gulonate 6-phosphate. L-Ascorbate 6-phosphate + H2O <=> 3-Dehydro-L-gulonate 6-phosphate (R07677, EC 3.1.1.-). Catalysed by L-ascorbate 6-phosphate lactonase: ulaG (BS3272_06675).
3) 3-Dehydro-L-gulonate 6-phosphate => L-Xylulose 5-phosphate. Reaction R07125. No gene is listed for this step.
4) L-Xylulose 5-phosphate => L-Ribulose 5-phosphate. Reaction R03244. No gene is listed for this step.
5) L-Ribulose 5-phosphate <=> D-Xylulose 5-phosphate (R05850, EC 5.1.3.4). Catalysed by L-ribulose-5-phosphate 4-epimerase: BS3272_02790.

## Further reactions
  UDP-glucose => UDP-glucuronate. UDP-glucose + H2O + 2 NAD+ <=> UDP-glucuronate + 2 NADH + 2 H+ (R00286, EC 1.1.1.22). Catalysed by UDPglucose 6-dehydrogenase: BS3272_09985.

Name of this pathway: Ascorbate and aldarate metabolism - Bifidobacterium subtile
KEGG pathway bsue00053
Class: Metabolism > Carbohydrate metabolism
